Riboflavin biosynthesis in Genlisea aurea

Class: Cofactor biosynthesis. Proteins placed by automatic annotation (unreviewed entries).

Sub-pathway: 5-amino-6-(D-ribitylamino)uracil from GTP
Step 1 of 4: GTP cyclohydrolase II (EC 3.5.4.25). Genes: M569_03450 (S8CVB0)
  GTP + 4 H2O = 2,5-diamino-6-hydroxy-4-(5-phosphoribosylamino)-pyrimidine + formate + 2 phosphate + 3 H(+) [RHEA:23704]

Sub-pathway: riboflavin from 2-hydroxy-3-oxobutyl phosphate and 5-amino-6-(D-ribitylamino)uracil
Step 1 of 2: 6,7-dimethyl-8-ribityllumazine synthase (EC 2.5.1.78). Genes: M569_00144 (S8EF26)
  (2S)-2-hydroxy-3-oxobutyl phosphate + 5-amino-6-(D-ribitylamino)uracil = 6,7-dimethyl-8-(1-D-ribityl)lumazine + phosphate + 2 H2O + H(+) [RHEA:26152]

Not placed at a step:
Other members. Genes: M569_13834 (S8DMR7), M569_07359 (S8E510)
